LPS core biosynthesis in Pseudohongiella spirulinae

Class: Bacterial outer membrane biogenesis. Proteins placed by automatic annotation (unreviewed entries).

Member: D-glycero-beta-D-manno-heptose-7-phosphate kinase (EC 2.7.1.167); D-glycero-beta-D-manno-heptose 1-phosphate adenylyltransferase (EC 2.7.7.70). Genes: hldE (PS2015_311, A0A0S2K9P3)
  D-glycero-beta-D-manno-heptose 7-phosphate + ATP = D-glycero-beta-D-manno-heptose 1,7-bisphosphate + ADP + H(+) [RHEA:27473]
  D-glycero-beta-D-manno-heptose 1-phosphate + ATP + H(+) = ADP-D-glycero-beta-D-manno-heptose + diphosphate [RHEA:27465]
Member: lipid IVA 3-deoxy-D-manno-octulosonic acid transferase (EC 2.4.99.12). Genes: PS2015_330 (A0A0S2K9K8)
  lipid IVA (E. coli) + CMP-3-deoxy-beta-D-manno-octulosonate = alpha-Kdo-(2->6)-lipid IVA (E. coli) + CMP + H(+) [RHEA:28066]
